Protein lipoylation via exogenous pathway in Scleroderma citrinum Foug A

Class: Protein modification. Proteins placed by automatic annotation (unreviewed entries).

Other members. Genes: SCLCIDRAFT_1222336 (A0A0C2ZN33)
